methylerythritol phosphate pathway II

Organism: Solanum tuberosum
Source: PotatoCyc table of 20230103 (computationally predicted pathway/genome database)

Reactions in order:
1. H+ + pyruvate + D-glyceraldehyde 3-phosphate => 1-deoxy-D-xylulose 5-phosphate + CO2 (EC 2.2.1.7; DXS-RXN)
   enzyme: 1-deoxy-D-xylulose-5-phosphate synthase, encoded by Soltu.DM.01G022910, Soltu.DM.08G015440, Soltu.DM.11G002770
2. 1-deoxy-D-xylulose 5-phosphate + NADPH + H+ => 2-C-methyl-D-erythritol 4-phosphate + NADP+ (EC 1.1.1.267; DXPREDISOM-RXN)
   enzyme: 1-deoxy-D-xylulose 5-phosphate reductoisomerase, encoded by Soltu.DM.01G016770, Soltu.DM.03G028320
3. H+ + 2-C-methyl-D-erythritol 4-phosphate + CTP => 4-(cytidine 5'-diphospho)-2-C-methyl-D-erythritol + diphosphate (EC 2.7.7.60; 2.7.7.60-RXN)
   enzyme: 2-C-methyl-D-erythritol 4-phosphate cytidylyltransferase, encoded by Soltu.DM.01G041630
4. 4-(cytidine 5'-diphospho)-2-C-methyl-D-erythritol + ATP => H+ + 2-phospho-4-(cytidine 5'-diphospho)-2-C-methyl-D-erythritol + ADP (EC 2.7.1.148; 2.7.1.148-RXN)
   enzyme: 4-(cytidine 5'-diphospho)-2-C-methyl-D-erythritol kinase, encoded by Soltu.DM.01G005900
5. 2-phospho-4-(cytidine 5'-diphospho)-2-C-methyl-D-erythritol => 2-C-methyl-D-erythritol-2,4-cyclodiphosphate + CMP (EC 4.6.1.12; RXN0-302)
   enzyme: 2-C-methyl-D-erythritol 2,4-cyclodiphosphate synthase, encoded by Soltu.DM.08G028310
6. 2-C-methyl-D-erythritol-2,4-cyclodiphosphate + 2 reduced ferredoxin [iron-sulfur] cluster + H+ => (E)-4-hydroxy-3-methylbut-2-en-1-yl diphosphate + 2 oxidized ferredoxin [iron-sulfur] cluster + H2O (EC 1.17.7.1; RXN0-882)
   enzyme: 4-hydroxy-3-methylbut-2-en-1-yl diphosphate synthase, encoded by Soltu.DM.11G023090
7. (E)-4-hydroxy-3-methylbut-2-en-1-yl diphosphate + 2 reduced ferredoxin [iron-sulfur] cluster + 2 H+ => 3-methylbut-3-en-1-yl diphosphate + 2 oxidized ferredoxin [iron-sulfur] cluster + H2O (EC 1.17.7.4; ISPH2-RXN)
   enzyme: isopentenyl-diphosphate:NAD(P)+ oxidoreductase, encoded by Soltu.DM.01G048930
8. 3-methylbut-3-en-1-yl diphosphate <=> prenyl diphosphate (EC 5.3.3.2; IPPISOM-RXN)
   enzyme: isopentenyl-diphosphate Δ-isomerase, encoded by Soltu.DM.04G021110, Soltu.DM.05G026460, Soltu.DM.08G020250
9. (E)-4-hydroxy-3-methylbut-2-en-1-yl diphosphate + 2 reduced ferredoxin [iron-sulfur] cluster + 2 H+ => prenyl diphosphate + 2 oxidized ferredoxin [iron-sulfur] cluster + H2O (EC 1.17.7.4; RXN0-884)
   enzyme: dimethylallyl-diphosphate:NAD(P)+ oxidoreductase, encoded by Soltu.DM.01G048930
   follows step 6

Genes (13): Soltu.DM.01G022910, Soltu.DM.08G015440, Soltu.DM.11G002770, Soltu.DM.01G016770, Soltu.DM.03G028320, Soltu.DM.01G041630, Soltu.DM.01G005900, Soltu.DM.08G028310, Soltu.DM.11G023090, Soltu.DM.01G048930, Soltu.DM.04G021110, Soltu.DM.05G026460, Soltu.DM.08G020250

Identifier: PWY-7560
Synonyms: nonmevalonate isopentenyl diphosphate biosynthesis; methylerythritol phosphate degradation; MEP degradation; deoxyxylulose phosphate pathway; DOXP pathway; Rohmer pathway; isopentenyl diphosphate biosynthesis -- mevalonate-independent; nonmevalonate isoprenoid pathway; MEP pathway
Pathway class: Methylerythritol Phosphate Pathways
Linked pathways: pyruvate -> Glycolysis; D-glyceraldehyde 3-phosphate -> Glycolysis; 3-methylbut-3-en-1-yl diphosphate -> geranyl diphosphate biosynthesis -> Polyprenyl Biosynthesis
Evidence in the reference record: computational

Summary (from the reference record of this pathway):
General Background The biosynthesis of isopentenyl diphosphate (IPP) can occur via two distinct routes: the mevalonate pathway I (MVA pathway) and the methylerythritol phosphate pathway I (MEP pathway, this pathway) [PMID 11078528]. In the former, IPP is synthesized from the condensation of three acetyl-CoA molecules; in the MEP pathway IPP is synthesized via the condensation of pyruvate and D-glyceraldehyde 3-phosphate. For many years, the MVA pathway was considered to be the sole source of IPP in all living organisms. However, several inconsistencies led to the discovery of the MEP pathway in bacteria and plants. In plants the MVA pathway is located in the cytosol whilst the MEP pathway is found in plastids. The MEP pathway is present in most eubacteria, unicellular green algae, the chloroplasts of phototrophic organisms and some unicellular eukaryotes related to photosynthetic phyla, such as the Plasmodium parasites [PMID 15473867]. About This Pathway Isopentenyl diphosphate (IPP) and its isomer dimethylallyl diphosphate (DMAPP) are the fundamental units in isoprenoid biosynthesis. Both are produced from D-glyceraldehyde 3-phosphate and pyruvate via this pathway. D-glyceraldehyde-3-phosphate and pyruvate are initially combined to yield 1-deoxy-D-xylulose 5-phosphate (DOXP). DOXP is then rearranged and reduced to generate the pathway's namesake compound, 2-C-methyl-D-erythritol 4-phosphate (MEP). Interestingly, two rather different enzymes, that share no sequence homology, are able to catalyze this reaction - the DXR enzymes, and the DRL (DXR-like) enzymes [PMID 20660776]. In the third reaction MEP is converted into 4-(cytidine 5'-diphospho)-2-C-methyl-D-erythritol, which is subsequently phosphorylated at the 2 position hydroxy group, yielding 2-phospho-4-(cytidine 5'-diphospho)-2-C-methyl-D-erythritol. This product is then converted into 2-C-methyl-D-erythritol-2,4-cyclodiphosphate. Subsequently, it is reduced to generate 1-hydroxy-2-methyl-2-(E)-butenyl 4-diphosphate [PMID 12198182]. This diphosphate compound is converted by a single enzyme into a 5-6:1 ratio of IPP and DMAPP in the final step. In Escherichia coli this ratio is subsequently adjusted to 3:7 by isopentenyl diphosphate isomerase. IPP and DMAPP serve as the basic building blocks of polyisoprenoid biosynthesis. The difference between this pathway variant and the bacterial variant described in methylerythritol phosphate pathway I is the conversion of 1-hydroxy-2-methyl-2-(E)-butenyl 4-diphosphate to 2-C-methyl-D-erythritol-2,4-cyclodiphosphate. In this variant, that enzyme utilizes ferredoxin as the electron donor (EC 1.17.7.1, (E)-4-hydroxy-3-methylbut-2-enyl-diphosphate synthase (ferredoxin)), while in the other variant the enzyme utilizes flavodoxin (EC-1.17.7.b). This pathway, which is not present in humans, is involved in production of phosphate-containing antigens recognized by γ-δ T lymphocytes [PMID 11675382].
